Protein lipoylation via endogenous pathway in Aquiflexum balticum DSM 16537

Class: Protein modification. Proteins placed by automatic annotation (unreviewed entries).

Sub-pathway: protein N(6)-(lipoyl)lysine from octanoyl-[acyl-carrier-protein]
Step 1 of 2: lipoyl(octanoyl) transferase (EC 2.3.1.181). Genes: lipB (SAMN00777080_1638, A0A1W2H345)
  octanoyl-[ACP] + L-lysyl-[protein] = N(6)-octanoyl-L-lysyl-[protein] + holo-[ACP] + H(+) [RHEA:17665]
Step 2 of 2: lipoyl synthase (EC 2.8.1.8). Genes: lipA (SAMN00777080_1732, A0A1W2H2P0)
  [[Fe-S] cluster scaffold protein carrying a second [4Fe-4S](2+) cluster] + N(6)-octanoyl-L-lysyl-[protein] + 2 oxidized [2Fe-2S]-[ferredoxin] + 2 S-adenosyl-L-methionine + 4 H(+) = [[Fe-S] cluster scaffold protein] + N(6)-[(R)-dihydrolipoyl]-L-lysyl-[protein] + 4 Fe(3+) + 2 hydrogen sulfide + 2 5'-deoxyadenosine + 2 L-methionine + 2 reduced [2Fe-2S]-[ferredoxin] [RHEA:16585]
